UDP-alpha-D-glucuronate biosynthesis in [Pantoea] beijingensis

Class: Nucleotide-sugar biosynthesis. Proteins placed by automatic annotation (unreviewed entries).

Sub-pathway: UDP-alpha-D-glucuronate from UDP-alpha-D-glucose
Step 1 of 1: UDP-glucose 6-dehydrogenase (EC 1.1.1.22). Genes: ED28_01850 (A0A443IHX8)
  UDP-alpha-D-glucose + 2 NAD(+) + H2O = UDP-alpha-D-glucuronate + 2 NADH + 3 H(+) [RHEA:23596]
